One subsystem of EMBL GEMs Ectothiorhodosinus mongolicus M9, a genome-scale metabolic model of Ectothiorhodosinus mongolicus M9: 3 reactions and 2 genes.
The model file names no subsystems; reactions are grouped by the subsystem or pathway that their identifiers have in BiGG, VMH, KEGG or MetaCyc, so a group may be only a fragment of its pathway.

1. Dihydroneopterin aldolase
   Dihydroneopterin => Glycolaldehyde + 2 Amino 4 hydroxy 6 hydroxymethyl 7 8 dihydropteridine  (cytosol)

2. Dihydropteroate synthase
   4-Aminobenzoate + 2 Amino 4 hydroxy 6 hydroxymethyl 7 8 dihydropteridine => Dihydropteroate + H2O  (cytosol)
   Genes: WP_076754678.1

3. PABB, EC 2.6.1.85
   Chorismate + Ammonium => 4-amino-4-deoxychorismate + H2O  (cytosol)
   Genes: WP_076754066.1

Subsystem: Folate biosynthesis